# Cardiac muscle contraction - Podarcis muralis (common wall lizard)
KEGG pathway pmua04260
Organism: Podarcis muralis (common wall lizard) (Eukaryotes > Animals > Reptiles > Squamata)
Genes are placed on KEGG's reference pathway by orthology. The organism may not use every step.
Class: Organismal Systems > Circulatory system

[Interactions and regulation (reference wiring, genes placed by orthology)]
  TRDN binds HRC.
  HRC binds ATP2A1/ATP2A3/ATP2A2.
  Calcium cation binds TNNC1.
  TNNC1 binds TNNI3 and TNNT2.
  TNNI3 binds TNNT2.
  TNNI3 dissociates from ACTC1/114587228 [ACTC1]/114596644 [ACTC1].
  TNNT2 binds TPM1 group (TPM1, TPM2, TPM3, TPM4).
  TPM1 group binds ACTC1/114587228 [ACTC1]/114596644 [ACTC1].
  ACTC1/114587228 [ACTC1]/114596644 [ACTC1] binds MYL2 group (MYL2, MYL3, MYL4, 114581469 [MYH6_7], 114583613 [MYH6_7]).
  Calcium cation dissociates from TNNC1.
  TNNI3 binds ACTC1/114587228 [ACTC1]/114596644 [ACTC1].
  TNNT2 binds TNNC1.
  ACTC1/114587228 [ACTC1]/114596644 [ACTC1] dissociates from MYL2 group.

[Genes]
  UQCRFS1 (114602258): cytochrome b-c1 complex subunit Rieske, mitochondrial [K00411; EC 7.1.1.8]
  CYTB (7056472): ubiquinol-cytochrome c reductase cytochrome b subunit [K00412]
  CYC1 (114600122): ubiquinol-cytochrome c reductase cytochrome c1 subunit [K00413]
  UQCRC1 (114591716): ubiquinol-cytochrome c reductase core subunit 1 [K00414]
  UQCRC2 (114584186): ubiquinol-cytochrome c reductase core subunit 2 [K00415]
  UQCRB (114600401): ubiquinol-cytochrome c reductase subunit 7 [K00417]
  UQCRQ (114586394): ubiquinol-cytochrome c reductase subunit 8 [K00418]
  114592501: cytochrome b-c1 complex subunit 9-like [K00419]
  UQCR11 (114588543): ubiquinol-cytochrome c reductase subunit 10 [K00420]
  114600572: aspartyl\/asparaginyl beta-hydroxylase-like isoform X1 [K00476; EC 1.14.11.16]
  114600573: aspartyl\/asparaginyl beta-hydroxylase-like isoform X1 [K00476; EC 1.14.11.16]
  FXYD2 (114585187): sodium/potassium-transporting ATPase subunit gamma (FXYD domain-containing ion transport regulator 2) [K01538]
  114585062: sodium/potassium-transporting ATPase subunit alpha-2-like [K01539; EC 7.2.2.13]
  114586449: sodium/potassium-transporting ATPase subunit alpha-2 [K01539; EC 7.2.2.13]
  ATP1A1 (114587332): sodium/potassium-transporting ATPase subunit alpha-1 [K01539; EC 7.2.2.13]
  ATP1A3 (114603364): sodium/potassium-transporting ATPase subunit alpha-3 [K01539; EC 7.2.2.13]
  ATP1B1 (114595854): sodium/potassium-transporting ATPase subunit beta-1 [K01540]
  ATP1B3 (114597835): sodium/potassium-transporting ATPase subunit beta-3 [K01540]
  ATP1B2 (114608088): sodium/potassium-transporting ATPase subunit beta-2 [K01540]
  COX1 (7056462): cytochrome c oxidase subunit I [K02256; EC 7.1.1.9]
  COX2 (7056463): cytochrome c oxidase subunit 2 [K02261]
  COX3 (7056466): cytochrome c oxidase subunit 3 [K02262]
  COX5A (114604154): cytochrome c oxidase subunit 5a [K02264]
  COX6A2 (114581613): cytochrome c oxidase subunit 6A, mitochondrial-like [K02266]
  COX6B2 (114582698): cytochrome c oxidase subunit 6B1-like isoform X1 [K02267]
  COX6C (114600380): cytochrome c oxidase subunit 6c [K02268]
  COX7A2L (114594722): cytochrome c oxidase subunit 7A-related protein, mitochondrial isoform X1 [K02270]
  COX7B (114589322): cytochrome c oxidase subunit 7b [K02271]
  COX7C (114606685): cytochrome c oxidase subunit 7c [K02272]
  CACNA1C (114605885): voltage-dependent calcium channel L type alpha-1C [K04850]
  CACNA1D (114591684): voltage-dependent L-type calcium channel subunit alpha-1D isoform X1 [K04851]
  CACNA1F (114587594): voltage-dependent L-type calcium channel subunit alpha-1F isoform X1 [K04853]
  CACNA1S (114599194): voltage-dependent L-type calcium channel subunit alpha-1S isoform X1 [K04857]
  CACNA2D1 (114606019): voltage-dependent calcium channel subunit alpha-2/delta-1 isoform X1 [K04858]
  CACNA2D2 (114590871): voltage-dependent calcium channel subunit alpha-2/delta-2 [K04859]
  CACNA2D3 (114591690): voltage-dependent calcium channel subunit alpha-2/delta-3 isoform X1 [K04860]
  CACNA2D4 (114604939): voltage-dependent calcium channel subunit alpha-2/delta-4 [K04861]
  CACNB1 (114582760): voltage-dependent L-type calcium channel subunit beta-1 isoform X1 [K04862]
  CACNB2 (114607133): voltage-dependent L-type calcium channel subunit beta-2 isoform X1 [K04863]
  CACNB3 (114592963): voltage-dependent L-type calcium channel subunit beta-3 isoform X1 [K04864]
  CACNB4 (114605085): voltage-dependent L-type calcium channel subunit beta-4 isoform X1 [K04865]
  CACNG1 (114588119): voltage-dependent calcium channel gamma-1 subunit [K04866]
  CACNG2 (114605626): voltage-dependent calcium channel gamma-2 subunit isoform X1 [K04867]
  CACNG3 (114584544): voltage-dependent calcium channel gamma-3 subunit isoform X1 [K04868]
  CACNG4 (114588125): voltage-dependent calcium channel gamma-4 subunit [K04869]
  CACNG5 (114588133): voltage-dependent calcium channel gamma-5 subunit isoform X1 [K04870]
  CACNG6 (114582526): voltage-dependent calcium channel gamma-6 subunit [K04871]
  CACNG7 (114582091): voltage-dependent calcium channel gamma-7 subunit [K04872]
  CACNG8 (114581931): voltage-dependent calcium channel gamma-8 subunit [K04873]
  RYR2 (114594427): ryanodine receptor 2 [K04962]
  SLC9A1 (114601510): solute carrier family 9 (sodium/hydrogen exchanger), member 1 [K05742]
  114586754: sodium/calcium exchanger 1-like [K05849]
  SLC8A1 (114594813): sodium/calcium exchanger 1 isoform X1 [K05849]
  SLC8A3 (114594885): sodium/calcium exchanger 3 isoform X1 [K05849]
  SLC8A2 (114603206): LOW QUALITY PROTEIN: sodium/calcium exchanger 2 [K05849]
  ATP2A1 (114581845): sarcoplasmic\/endoplasmic reticulum calcium ATPase 1 isoform X1 [K05853; EC 7.2.2.10]
  ATP2A3 (114585203): sarcoplasmic\/endoplasmic reticulum calcium ATPase 3 isoform X1 [K05853; EC 7.2.2.10]
  ATP2A2 (114586597): sarcoplasmic\/endoplasmic reticulum calcium ATPase 2 isoform X1 [K05853; EC 7.2.2.10]
  TNNC1 (114591584): troponin C, slow skeletal and cardiac muscles [K05865]
  TPM3 (114586747): tropomyosin alpha-3 chain isoform X1 [K09290]
  MYL2 (114602734): myosin regulatory light chain 2, ventricular/cardiac muscle isoform [K10351]
  TPM1 (114584780): tropomyosin alpha-1 chain isoform X1 [K10373]
  TPM2 (114606214): tropomyosin beta chain isoform X1 [K10374]
  TPM4 (114588372): tropomyosin alpha-4 chain isoform X1 [K10375]
  SLC9A6 (114588764): solute carrier family 9 (sodium/hydrogen exchanger), member 6/7 [K12041]
  SLC9A7 (114596344): solute carrier family 9 (sodium/hydrogen exchanger), member 6/7 [K12041]
  TNNI3 (114582228): troponin I, cardiac muscle [K12044]
  TNNT2 (114599413): troponin T, cardiac muscle isoform X1 [K12045]
  114587228: actin, alpha cardiac muscle 1-like [K12314]
  ACTC1 (114593238): actin, alpha cardiac muscle 1 [K12314]
  114596644: actin, alpha cardiac muscle 1-like [K12314]
  MYL3 (114607612): myosin light chain 3 [K12749]
  MYL4 (114582326): myosin light chain 4 [K12750]
  114581469: myosin-7 isoform X1 [K17751]
  114583613: myosin-6-like [K17751]
  TRDN (114594109): triadin [K23449]
  HRC (114608005): sarcoplasmic reticulum histidine-rich calcium-binding protein [K23450]
